Tricarboxylic acid cycle in Rothia koreensis

Class: Carbohydrate metabolism. Proteins placed by automatic annotation (unreviewed entries).

Sub-pathway: succinyl-CoA from 2-oxoglutarate (dehydrogenase route)
Step 1 of 1: dihydrolipoyllysine-residue succinyltransferase (EC 2.3.1.61); oxoglutarate dehydrogenase (succinyl-transferring) (EC 1.2.4.2). Genes: GMA10_02215 (A0A7K1LG21)
  N(6)-[(R)-dihydrolipoyl]-L-lysyl-[protein] + succinyl-CoA = N(6)-[(R)-S(8)-succinyldihydrolipoyl]-L-lysyl-[protein] + CoA [RHEA:15213]
  N(6)-[(R)-lipoyl]-L-lysyl-[protein] + 2-oxoglutarate + H(+) = N(6)-[(R)-S(8)-succinyldihydrolipoyl]-L-lysyl-[protein] + CO2 [RHEA:12188]

Sub-pathway: succinate from succinyl-CoA (ligase route)
Step 1 of 1: succinate--CoA ligase (ADP-forming) (EC 6.2.1.5); succinate--CoA ligase (GDP-forming) (EC 6.2.1.4). Genes: sucD (GMA10_06575, A0A7K1LI64), sucC (GMA10_06570, A0A7K1LI72)
  succinate + ATP + CoA = succinyl-CoA + ADP + phosphate [RHEA:17661]
  GTP + succinate + CoA = succinyl-CoA + GDP + phosphate [RHEA:22120]

Sub-pathway: fumarate from succinate (eukaryal route)
Step 1 of 1: succinate dehydrogenase (EC 1.3.5.1). Genes: GMA10_06745 (A0A7K1LI91)
  a quinone + succinate = fumarate + a quinol [RHEA:40523]

Sub-pathway: (S)-malate from fumarate
Step 1 of 1: fumarate hydratase (EC 4.2.1.2). Genes: fumC (GMA10_06925, A0A7K1LIC6)
  (S)-malate = fumarate + H2O [RHEA:12460]

Sub-pathway: oxaloacetate from (S)-malate (quinone route)
Step 1 of 1: malate dehydrogenase (quinone) (EC 1.1.5.4). Genes: mqo (GMA10_02535, A0A7K1LFZ6)
  (S)-malate + a quinone = a quinol + oxaloacetate [RHEA:46012]

Sub-pathway: isocitrate from oxaloacetate
Step 1 of 2: citrate synthase (unknown stereospecificity) (EC 2.3.3.16); citrate (Si)-synthase (EC 2.3.3.1). Genes: GMA10_01815 (A0A7K1LFL2), GMA10_05035 (A0A7K1LHB2)
  oxaloacetate + acetyl-CoA + H2O = citrate + CoA + H(+) [RHEA:16845]
Step 2 of 2: aconitate hydratase (EC 4.2.1.3). Genes: acnA (GMA10_05645, A0A7K1LHN6)
  citrate = D-threo-isocitrate [RHEA:10336]
